A KEGG organism pathway
Organism: Corynebacterium rouxii (Prokaryotes > Bacteria > Actinomycetota > Corynebacterium)
Projected from a reference pathway through KEGG orthologs, so not all of it need apply to this organism.
Only part of this genome's gene assignments is listed here.

## Reaction sequence 1
1) Pyruvate => (S)-2-Acetolactate. (S)-2-Acetolactate + CO2 <=> 2 Pyruvate (R00226, EC 2.2.1.6). Catalysed by acetolactate synthase I/II/III large subunit: FRC0190_01060; acetolactate synthase I/III small subunit: FRC0190_01061.
2) (S)-2-Acetolactate <=> 3-Hydroxy-3-methyl-2-oxobutanoic acid (R05071, EC 1.1.1.86). Catalysed by ketol-acid reductoisomerase: FRC0190_01062.
3) 3-Hydroxy-3-methyl-2-oxobutanoic acid <=> (R)-2,3-Dihydroxy-3-methylbutanoate. (R)-2,3-Dihydroxy-3-methylbutanoate + NADP+ <=> 3-Hydroxy-3-methyl-2-oxobutanoic acid + NADPH + H+ (R04440, EC 1.1.1.86). Catalysed by ketol-acid reductoisomerase: FRC0190_01062.
Alternative to steps 2-3: (S)-2-Acetolactate => (R)-2,3-Dihydroxy-3-methylbutanoate. (R)-2,3-Dihydroxy-3-methylbutanoate + NADP+ <=> (S)-2-Acetolactate + NADPH + H+ (R04439, EC 1.1.1.86). Catalysed by ketol-acid reductoisomerase: FRC0190_01062.
4) (R)-2,3-Dihydroxy-3-methylbutanoate => 3-Methyl-2-oxobutanoic acid. (R)-2,3-Dihydroxy-3-methylbutanoate <=> 3-Methyl-2-oxobutanoic acid + H2O (R04441, EC 4.2.1.9). Catalysed by dihydroxy-acid dehydratase: FRC0190_01058.
5) 3-Methyl-2-oxobutanoic acid => L-Valine. L-Valine + 2-Oxoglutarate <=> 3-Methyl-2-oxobutanoic acid + L-Glutamate (R01214, EC 2.6.1.42). Catalysed by branched-chain amino acid aminotransferase: FRC0190_01660.
6) New starting compound: 2-Oxobutanoate => (S)-2-Aceto-2-hydroxybutanoate. Pyruvate + 2-Oxobutanoate <=> (S)-2-Aceto-2-hydroxybutanoate + CO2 (R08648, EC 2.2.1.6). Catalysed by acetolactate synthase I/II/III large subunit: FRC0190_01060; acetolactate synthase I/III small subunit: FRC0190_01061.
7) (S)-2-Aceto-2-hydroxybutanoate <=> (R)-3-Hydroxy-3-methyl-2-oxopentanoate (R05069, EC 1.1.1.86). Catalysed by ketol-acid reductoisomerase: FRC0190_01062.
8) (R)-3-Hydroxy-3-methyl-2-oxopentanoate <=> (R)-2,3-Dihydroxy-3-methylpentanoate. (R)-2,3-Dihydroxy-3-methylpentanoate + NADP+ <=> (R)-3-Hydroxy-3-methyl-2-oxopentanoate + NADPH + H+ (R05068, EC 1.1.1.86). Catalysed by ketol-acid reductoisomerase: FRC0190_01062.
9) (R)-2,3-Dihydroxy-3-methylpentanoate => (S)-3-Methyl-2-oxopentanoic acid. (R)-2,3-Dihydroxy-3-methylpentanoate <=> (S)-3-Methyl-2-oxopentanoic acid + H2O (R05070, EC 4.2.1.9). Catalysed by dihydroxy-acid dehydratase: FRC0190_01058.
10) (S)-3-Methyl-2-oxopentanoic acid => L-Isoleucine. L-Isoleucine + 2-Oxoglutarate <=> (S)-3-Methyl-2-oxopentanoic acid + L-Glutamate (R02199, EC 2.6.1.42). Catalysed by branched-chain amino acid aminotransferase: FRC0190_01660.

## Reaction sequence 2
1) 3-Methyl-2-oxobutanoic acid + Acetyl-CoA => alpha-Isopropylmalate. alpha-Isopropylmalate + CoA <=> Acetyl-CoA + 3-Methyl-2-oxobutanoic acid + H2O (R01213, EC 2.3.3.13). Catalysed by 2-isopropylmalate synthase: FRC0190_00266.
2) alpha-Isopropylmalate <=> (2R,3S)-3-Isopropylmalate. alpha-Isopropylmalate <=> 2-Isopropylmaleate + H2O (R03968, EC 4.2.1.33). Catalysed by 3-isopropylmalate/(R)-2-methylmalate dehydratase large subunit: FRC0190_01097; 3-isopropylmalate/(R)-2-methylmalate dehydratase small subunit: FRC0190_01098. Then: (2R,3S)-3-Isopropylmalate <=> 2-Isopropylmaleate + H2O (R04001, EC 4.2.1.33). Catalysed by 3-isopropylmalate/(R)-2-methylmalate dehydratase large subunit: FRC0190_01097; 3-isopropylmalate/(R)-2-methylmalate dehydratase small subunit: FRC0190_01098.
3) (2R,3S)-3-Isopropylmalate => 4-Methyl-2-oxopentanoate. (2R,3S)-3-Isopropylmalate + NAD+ <=> (2S)-2-Isopropyl-3-oxosuccinate + NADH + H+ (R04426, EC 1.1.1.85). Catalysed by 3-isopropylmalate dehydrogenase: FRC0190_01067. Then: 4-Methyl-2-oxopentanoate + CO2 <=> (2S)-2-Isopropyl-3-oxosuccinate (R01652). Non-enzymatic.

## Reaction sequence 3 (genes listed for only part of it)
1) Pyruvate => (R)-2-Methylmalate. Reaction R07399.
2) (R)-2-Methylmalate => 2-Methylmaleate. (R)-2-Methylmalate <=> 2-Methylmaleate + H2O (R03896, EC 4.2.1.35). Catalysed by 3-isopropylmalate/(R)-2-methylmalate dehydratase large subunit: FRC0190_01097; 3-isopropylmalate/(R)-2-methylmalate dehydratase small subunit: FRC0190_01098.
3) 2-Methylmaleate => D-erythro-3-Methylmalate. 2-Methylmaleate + H2O <=> D-erythro-3-Methylmalate (R03898, EC 4.2.1.35). Catalysed by 3-isopropylmalate/(R)-2-methylmalate dehydratase large subunit: FRC0190_01097; 3-isopropylmalate/(R)-2-methylmalate dehydratase small subunit: FRC0190_01098.
4) D-erythro-3-Methylmalate => 2-Oxobutanoate. 2-Oxobutanoate + CO2 + NADH + H+ <=> D-erythro-3-Methylmalate + NAD+ (R00994, EC 1.1.1.85). Catalysed by 3-isopropylmalate dehydrogenase: FRC0190_01067.

## Further reactions
L-Threonine => 2-Oxobutanoate. L-Threonine <=> 2-Oxobutanoate + Ammonia (R00996, EC 4.3.1.19). Catalysed by threonine dehydratase: FRC0190_01603.
3-Methyl-2-oxobutanoic acid <=> L-Valine. L-Valine + Pyruvate <=> 3-Methyl-2-oxobutanoic acid + L-Alanine (R01215, EC 2.6.1.66). Catalysed by alanine-synthesizing transaminase: FRC0190_02185.
L-Leucine <=> 4-Methyl-2-oxopentanoate. L-Leucine + 2-Oxoglutarate <=> 4-Methyl-2-oxopentanoate + L-Glutamate (R01090, EC 2.6.1.42). Catalysed by branched-chain amino acid aminotransferase: FRC0190_01660.

Name of this pathway: Valine, leucine and isoleucine biosynthesis - Corynebacterium rouxii
KEGG pathway crf00290
Class: Metabolism > Amino acid metabolism

## Modules complete in this genome
Valine/isoleucine biosynthesis, pyruvate => valine / 2-oxobutanoate => isoleucine (M00019)
Isoleucine biosynthesis, threonine => 2-oxobutanoate => isoleucine (M00570)
Leucine biosynthesis, 2-oxoisovalerate => 2-oxoisocaproate (M00432)
